RNA biosynthesis > DNA-dependent RNA polymerase (Pol) complexes > Pol IV catalytic components
Medicago truncatula, MapMan bin assignment (PLAZA 5.0)

Identifier: 15.1.4
Parent bin: RNA biosynthesis > DNA-dependent RNA polymerase (Pol) complexes
Child terms with annotated genes: RNA biosynthesis > DNA-dependent RNA polymerase (Pol) complexes > Pol IV catalytic components > subunit 1 (1); RNA biosynthesis > DNA-dependent RNA polymerase (Pol) complexes > Pol IV catalytic components > subunit 2 (1)

RNA biosynthesis > DNA-dependent RNA polymerase (Pol) complexes > Pol IV catalytic components > subunit 1 (1):
Medtr5g011000

RNA biosynthesis > DNA-dependent RNA polymerase (Pol) complexes > Pol IV catalytic components > subunit 2 (1):
- Medtr3g105990
